Pathway: Lysine degradation - Aerococcus viridans
KEGG pathway avs00310
Organism: Aerococcus viridans (Prokaryotes > Bacteria > Bacilli > Aerococcus)
Genes are placed on KEGG's reference pathway by orthology. The organism may not use every step.
Class: Metabolism > Amino acid metabolism

[Reactions]
* Glutaryl-CoA => Crotonoyl-CoA. Glutaryl-CoA + Electron-transferring flavoprotein <=> Crotonoyl-CoA + Reduced electron-transferring flavoprotein + CO2 (R02488, EC 1.3.8.6). Catalysed by glutaryl-CoA dehydrogenase: AWM76_09190, AWM76_09220.
* Acetoacetyl-CoA => Acetyl-CoA. 2 Acetyl-CoA <=> CoA + Acetoacetyl-CoA (R00238, EC 2.3.1.9). Catalysed by acetyl-CoA C-acetyltransferase: AWM76_05465, AWM76_09535.
* Enzyme N6-(dihydrolipoyl)lysine => Enzyme N6-(lipoyl)lysine. Enzyme N6-(dihydrolipoyl)lysine + NAD+ <=> Enzyme N6-(lipoyl)lysine + NADH + H+ (R07618, EC 1.8.1.4). Catalysed by dihydrolipoyl dehydrogenase: AWM76_07760.
* 4-Trimethylammoniobutanal => 4-Trimethylammoniobutanoate. 4-Trimethylammoniobutanal + NAD+ + H2O <=> 4-Trimethylammoniobutanoate + NADH + H+ (R03283, EC 1.2.1.3). Catalysed by aldehyde dehydrogenase (NAD+): AWM76_06885.
